Organism: Pisum sativum
Source: MapMan bin assignment (PLAZA 5.0)

EEF1 aminoacyl-tRNA binding factor activity (14):
Psat4g000840, Psat6g182960, Psat7g250560, Psat0s1231g0040, Psat6g184960, Psat7g246880, Psat1g223000, Psat1g082600, Psat0s3458g0040, Psat0s2826g0040, Psat1g082560, Psat7g247040, Psat7g241360, Psat6g200800

EEF2 mRNA-translocation factor activity (9):
Psat7g207880, Psat6g129200, Psat7g173600, Psat6g034120, Psat0s769g0120, Psat5g230280, Psat5g013440, Psat2g007040, Psat3g087440

EEF5 poly-P/G factor activity (11):
Psat0s2087g0120, Psat0s2088g0080, Psat0s2295g0120, Psat0s4638g0040, Psat2g052960, Psat2g127560, Psat3g059120, Psat4g044240, Psat4g109360, Psat5g201440, Psat7g081120

MapMan bin: Protein biosynthesis > translation elongation
Identifier: 17.5
Parent bin: Protein biosynthesis
Child terms with annotated genes: Protein biosynthesis > translation elongation > eEF1 aminoacyl-tRNA binding factor activity (14); Protein biosynthesis > translation elongation > eEF2 mRNA-translocation factor activity (9); Protein biosynthesis > translation elongation > eEF5 poly-P/G elongation factor activity (11)
